Organism: Halomonas icarae. Proteins placed by automatic annotation (unreviewed entries).

Member: dTDP-4-dehydrorhamnose 3,5-epimerase (EC 5.1.3.13). Genes: rfbC (GRB80_01770, A0A7X5ALD0)
  dTDP-4-dehydro-6-deoxy-alpha-D-glucose = dTDP-4-dehydro-beta-L-rhamnose [RHEA:16969]
Member: dTDP-4-dehydrorhamnose reductase (EC 1.1.1.133). Genes: rfbD (GRB80_01750, A0A7X5AL77)
  dTDP-beta-L-rhamnose + NADP(+) = dTDP-4-dehydro-beta-L-rhamnose + NADPH + H(+) [RHEA:21796]

Pathway: dTDP-L-rhamnose biosynthesis (carbohydrate biosynthesis) in Halomonas icarae.
